Selenocysteinyl-tRNA(Sec) biosynthesis in Celerinatantimonas diazotrophica

Class: Aminoacyl-tRNA biosynthesis. Proteins placed by automatic annotation (unreviewed entries).

Sub-pathway: L-seryl-tRNA(Sec) from L-serine and tRNA(Sec)
Step 1 of 1: serine--tRNA ligase (EC 6.1.1.11). Genes: serS (EV690_3473, A0A4R1J7P1)
  tRNA(Ser) + L-serine + ATP = L-seryl-tRNA(Ser) + AMP + diphosphate + H(+) [RHEA:12292]
  tRNA(Sec) + L-serine + ATP = L-seryl-tRNA(Sec) + AMP + diphosphate + H(+) [RHEA:42580]
